Ubiquinone biosynthesis in Aliivibrio fischeri ES114

Class: Cofactor biosynthesis. Proteins placed by automatic annotation (unreviewed entries).

Member: 2-methoxy-6-polyprenyl-1,4-benzoquinol methylase (EC 2.1.1.201); demethylmenaquinone methyltransferase (EC 2.1.1.163). Genes: ubiE (VF_0046, Q5E8V5)
  a 2-methoxy-6-(all-trans-polyprenyl)benzene-1,4-diol + S-adenosyl-L-methionine = a 5-methoxy-2-methyl-3-(all-trans-polyprenyl)benzene-1,4-diol + S-adenosyl-L-homocysteine + H(+) [RHEA:28286]
  a 2-demethylmenaquinol + S-adenosyl-L-methionine = a menaquinol + S-adenosyl-L-homocysteine + H(+) [RHEA:42640]
Other members. Genes: yqiC (VF_2525, Q5E1S6), ubiH (VF_2101, Q5E300), visC (VF_2100, Q5E301), ubiF (VF_0760, Q5E6U1), yhbT (VF_0495, Q5E7K6), yhbU (VF_0493, Q5E7K8), yhbV (VF_0492, Q5E7K9), yigP (VF_0047, Q5E8V4)
